Lipid metabolism > fatty acid biosynthesis > acetyl-CoA generation > plastidial pyruvate kinase
Asparagus officinalis, MapMan bin assignment (PLAZA 5.0)

Identifier: 5.1.2.1
Parent bin: Lipid metabolism > fatty acid biosynthesis > acetyl-CoA generation

Genes assigned to this bin (4):
evm.TU.AsparagusV1_03.569.V1.1, evm.TU.AsparagusV1_01.320.V1.1, evm.TU.AsparagusV1_04.1733.V1.1, evm.TU.AsparagusV1_08.171.V1.1
